Pathway: Ribosome - Curtobacterium flaccumfaciens pv. flaccumfaciens P990
KEGG pathway cqf03010
Organism: Curtobacterium flaccumfaciens pv. flaccumfaciens P990 (Prokaryotes > Bacteria > Actinomycetota > Curtobacterium)
Genes are placed on KEGG's reference pathway by orthology. The organism may not use every step.
Class: Genetic Information Processing > Translation

Genes
GBG65_00015: 16S ribosomal RNA [K01977]
GBG65_04100: 16S ribosomal RNA [K01977]
GBG65_13610: 16S ribosomal RNA [K01977]
GBG65_00010: 23S ribosomal RNA [K01980]
GBG65_04095: 23S ribosomal RNA [K01980]
GBG65_13615: 23S ribosomal RNA [K01980]
rrf (GBG65_04090): 5S ribosomal RNA [K01985]
rrf (GBG65_13620): 5S ribosomal RNA [K01985]
rpsA (GBG65_15030): 30S ribosomal protein S1 [K02945]
rpsB (GBG65_14000): 30S ribosomal protein S2 [K02967]
rpsC (GBG65_05510): 30S ribosomal protein S3 [K02982]
rpsD (GBG65_14765): 30S ribosomal protein S4 [K02986]
rpsE (GBG65_05460): 30S ribosomal protein S5 [K02988]
rpsF (GBG65_06700): 30S ribosomal protein S6 [K02990]
rpsG (GBG65_05570): 30S ribosomal protein S7 [K02992]
rpsH (GBG65_05475): 30S ribosomal protein S8 [K02994]
rpsI (GBG65_05360): 30S ribosomal protein S9 [K02996]
rpsJ (GBG65_05545): 30S ribosomal protein S10 [K02946]
rpsK (GBG65_05405): 30S ribosomal protein S11 [K02948]
GBG65_05575: 30S ribosomal protein S12 [K02950]
rpsM (GBG65_05410): 30S ribosomal protein S13 [K02952]
rpsN (GBG65_08990): 30S ribosomal protein S14 [K02954]
rpsO (GBG65_12750): 30S ribosomal protein S15 [K02956]
rpsP (GBG65_13920): 30S ribosomal protein S16 [K02959]
rpsQ (GBG65_05495): 30S ribosomal protein S17 [K02961]
rpsR (GBG65_06690): 30S ribosomal protein S18 [K02963]
rpsS (GBG65_05520): 30S ribosomal protein S19 [K02965]
rpsT (GBG65_17405): 30S ribosomal protein S20 [K02968]
rplA (GBG65_01165): 50S ribosomal protein L1 [K02863]
rplB (GBG65_05525): 50S ribosomal protein L2 [K02886]
rplC (GBG65_05540): 50S ribosomal protein L3 [K02906]
rplD (GBG65_05535): 50S ribosomal protein L4 [K02926]
rplE (GBG65_05480): 50S ribosomal protein L5 [K02931]
rplF (GBG65_05470): 50S ribosomal protein L6 [K02933]
rplI (GBG65_06685): 50S ribosomal protein L9 [K02939]
rplJ (GBG65_01080): 50S ribosomal protein L10 [K02864]
rplK (GBG65_01170): 50S ribosomal protein L11 [K02867]
rplL (GBG65_01075): 50S ribosomal protein L7/L12 [K02935]
rplM (GBG65_05365): 50S ribosomal protein L13 [K02871]
rplN (GBG65_05490): 50S ribosomal protein L14 [K02874]
rplO (GBG65_05450): 50S ribosomal protein L15 [K02876]
rplP (GBG65_05505): 50S ribosomal protein L16 [K02878]
rplQ (GBG65_05395): 50S ribosomal protein L17 [K02879]
rplR (GBG65_05465): 50S ribosomal protein L18 [K02881]
rplS (GBG65_13945): 50S ribosomal protein L19 [K02884]
rplT (GBG65_04165): 50S ribosomal protein L20 [K02887]
rplU (GBG65_12525): 50S ribosomal protein L21 [K02888]
rplV (GBG65_05515): 50S ribosomal protein L22 [K02890]
rplW (GBG65_05530): 50S ribosomal protein L23 [K02892]
rplX (GBG65_05485): 50S ribosomal protein L24 [K02895]
GBG65_11000: 50S ribosomal protein L25/general stress protein Ctc [K02897]
rpmA (GBG65_12530): 50S ribosomal protein L27 [K02899]
rpmB (GBG65_08980): 50S ribosomal protein L28 [K02902]
GBG65_05500: 50S ribosomal protein L29 [K02904]
rpmD (GBG65_05455): 50S ribosomal protein L30 [K02907]
GBG65_15250: type B 50S ribosomal protein L31 [K02909]
rpmF (GBG65_13840): 50S ribosomal protein L32 [K02911]
rpmG (GBG65_08985): 50S ribosomal protein L33 [K02913]
rpmH (GBG65_06770): 50S ribosomal protein L34 [K02914]
rpmI (GBG65_04170): 50S ribosomal protein L35 [K02916]
rpmJ (GBG65_02010): 50S ribosomal protein L36 [K02919]
rpmJ (GBG65_05415): 50S ribosomal protein L36 [K02919]
